MapMan bin: Coenzyme metabolism > tetrahydrofolate metabolism > pterin biosynthesis
Species: Amborella trichopoda
Database: MapMan bin assignment (PLAZA 5.0)
Identifier: 7.5.2
Parent bin: Coenzyme metabolism > tetrahydrofolate metabolism
Child terms with annotated genes: Coenzyme metabolism > tetrahydrofolate metabolism > pterin biosynthesis > GTP-cyclohydrolase (GCH1) (1); Coenzyme metabolism > tetrahydrofolate metabolism > pterin biosynthesis > Nudix-type hydrolase (2); Coenzyme metabolism > tetrahydrofolate metabolism > pterin biosynthesis > dihydroneopterin aldolase (2)

Coenzyme metabolism > tetrahydrofolate metabolism > pterin biosynthesis > GTP-cyclohydrolase (GCH1) (1):
ATR0561G197

Coenzyme metabolism > tetrahydrofolate metabolism > pterin biosynthesis > Nudix-type hydrolase (2):
- ATR1147G035
- ATR1147G043

Coenzyme metabolism > tetrahydrofolate metabolism > pterin biosynthesis > dihydroneopterin aldolase (2):
- ATR0730G208
- ATR0730G166
